Protein ubiquitination in Eremomyces bilateralis CBS 781.70

Class: Protein modification. Proteins placed by automatic annotation (unreviewed entries).

Other members. Genes: P152DRAFT_460647 (A0A6G1FXN0), P152DRAFT_90793 (A0A6G1FY46), P152DRAFT_376403 (A0A6G1FYA3), P152DRAFT_483611 (A0A6G1FZC3), P152DRAFT_76715 (A0A6G1FZH4), P152DRAFT_458858 (A0A6G1G1I3), P152DRAFT_482087 (A0A6G1G3H5), P152DRAFT_323447 (A0A6G1G608), P152DRAFT_466101 (A0A6G1G6N9), P152DRAFT_456493 (A0A6G1G8E8), P152DRAFT_472274 (A0A6G1G931), P152DRAFT_432509 (A0A6G1G996), P152DRAFT_479967 (A0A6G1G9S7), P152DRAFT_195366 (A0A6G1GCB5), P152DRAFT_116722 (A0A6G1GE09), P152DRAFT_426517 (A0A6G1GFY9)
